Pathway: Ribosome - Alcaligenes faecalis ZD02
KEGG pathway afa03010
Organism: Alcaligenes faecalis ZD02 (Prokaryotes > Bacteria > Betaproteobacteria > Alcaligenes)
Projected from a reference pathway through KEGG orthologs, so not all of it need apply to this organism.
Class: Genetic Information Processing > Translation

[Genes]
  UZ73_04865: 16S ribosomal RNA [K01977]
  UZ73_09355: 16S ribosomal RNA [K01977]
  UZ73_15200: 16S ribosomal RNA [K01977]
  UZ73_04850: 23S ribosomal RNA [K01980]
  UZ73_09340: 23S ribosomal RNA [K01980]
  UZ73_15215: 23S ribosomal RNA [K01980]
  UZ73_04845: 5S ribosomal RNA [K01985]
  UZ73_09335: 5S ribosomal RNA [K01985]
  UZ73_15220: 5S ribosomal RNA [K01985]
  rpsA (UZ73_02375): 30S ribosomal protein S1 [K02945]
  UZ73_00445: 30S ribosomal protein S2 [K02967]
  UZ73_11020: 30S ribosomal protein S3 [K02982]
  UZ73_11245: 30S ribosomal protein S4 [K02986]
  UZ73_11205: 30S ribosomal protein S5 [K02988]
  UZ73_05105: 30S ribosomal protein S6 [K02990]
  UZ73_19065: 30S ribosomal protein S7 [K02992]
  UZ73_11190: 30S ribosomal protein S8 [K02994]
  UZ73_13920: 30S ribosomal protein S9 [K02996]
  rpsJ (UZ73_10970): 30S ribosomal protein S10 [K02946]
  UZ73_11240: 30S ribosomal protein S11 [K02948]
  UZ73_19070: 30S ribosomal protein S12 [K02950]
  UZ73_11235: 30S ribosomal protein S13 [K02952]
  UZ73_11185: 30S ribosomal protein S14 [K02954]
  UZ73_03680: 30S ribosomal protein S15 [K02956]
  rpsP (UZ73_01975): 30S ribosomal protein S16 [K02959]
  UZ73_11035: 30S ribosomal protein S17 [K02961]
  UZ73_05095: 30S ribosomal protein S18 [K02963]
  UZ73_11010: 30S ribosomal protein S19 [K02965]
  UZ73_16560: 30S ribosomal protein S20 [K02968]
  UZ73_01865: 30S ribosomal protein S21 [K02970]
  UZ73_19130: 50S ribosomal protein L1 [K02863]
  UZ73_11005: 50S ribosomal protein L2 [K02886]
  UZ73_10990: 50S ribosomal protein L3 [K02906]
  UZ73_10995: 50S ribosomal protein L4 [K02926]
  UZ73_11180: 50S ribosomal protein L5 [K02931]
  UZ73_11195: 50S ribosomal protein L6 [K02933]
  UZ73_05090: 50S ribosomal protein L9 [K02939]
  UZ73_19120: 50S ribosomal protein L10 [K02864]
  UZ73_19135: 50S ribosomal protein L11 [K02867]
  rplL (UZ73_19115): 50S ribosomal protein L7/L12 [K02935]
  UZ73_13915: 50S ribosomal protein L13 [K02871]
  UZ73_11170: 50S ribosomal protein L14 [K02874]
  UZ73_11215: 50S ribosomal protein L15 [K02876]
  UZ73_11025: 50S ribosomal protein L16 [K02878]
  UZ73_11255: 50S ribosomal protein L17 [K02879]
  UZ73_11200: 50S ribosomal protein L18 [K02881]
  UZ73_02290: 50S ribosomal protein L19 [K02884]
  rplT (UZ73_18050): 50S ribosomal protein L20 [K02887]
  UZ73_13650: 50S ribosomal protein L21 [K02888]
  UZ73_11015: 50S ribosomal protein L22 [K02890]
  rplW (UZ73_11000): 50S ribosomal protein L23 [K02892]
  rplX (UZ73_11175): 50S ribosomal protein L24 [K02895]
  UZ73_07675: 50S ribosomal protein L25 [K02897]
  rpmA (UZ73_13645): 50S ribosomal protein L27 [K02899]
  rpmB (UZ73_03070): 50S ribosomal protein L28 [K02902]
  UZ73_11030: 50S ribosomal protein L29 [K02904]
  UZ73_11210: 50S ribosomal protein L30 [K02907]
  rpmE2 (UZ73_03030): 50S ribosomal protein L31 type B [K02909]
  rpmF (UZ73_03345): 50S ribosomal protein L32 [K02911]
  rpmG (UZ73_03075): 50S ribosomal protein L33 [K02913]
  UZ73_10735: 50S ribosomal protein L34 [K02914]
  UZ73_18045: 50S ribosomal protein L35 [K02916]
  rpmJ (UZ73_11230): 50S ribosomal protein L36 [K02919]
